One subsystem of AGORA2 Neisseria shayeganii 871, a genome-scale metabolic model of Neisseria shayeganii 871, version 2.01: 10 reactions and 2 genes.
Reactions are grouped by the subsystem they have in other AGORA2 strains.

1. Cobinamide adenyltransferase, EC 2.5.1.17
   ATP + Cobinamide + H+ <=> Adenosyl cobinamide + triphosphate(5-)  (cytoplasm)
   Genes: HMPREF9371_RS08420
   MetaNetX MNXR81868

2. Adenosyl cobinamide kinase, EC 2.7.1.156
   Adenosyl cobinamide + ATP => Adenosyl cobinamide phosphate + ADP + H+  (cytoplasm)
   MetaNetX MNXR81559

3. Adenosyl cobinamide phosphate guanyltransferase, EC 2.7.1.156
   Adenosyl cobinamide phosphate + GTP + H+ => Adenosine-GDP-cobinamide + Diphosphate  (cytoplasm)
   MetaNetX MNXR356

4. Adenosylcobalamin 5-phosphate synthase, EC 3.1.3.73
   Adenosine-GDP-cobinamide + N1-(alpha-D-ribosyl)-5,6-dimethylbenzimidazole => Adenosylcobalamin + GMP + H+  (cytoplasm)
   MetaNetX MNXR81563

5. Oxygen Independent coproporphyrinogen-III oxidase, EC 1.3.99.22
   2 S-Adenosyl-L-methionine + Coproporphyrinogen III => 2 CO2 + 2 5-Deoxyadenosine + 2 L-methionine + Protoporphyrinogen IX  (cytoplasm)
   Genes: HMPREF9371_RS04755
   MetaNetX MNXR1273

6. cob(I)yrinic acid a,c-diamide adenosyltransferase, EC 2.5.1.17
   ATP + Cob(I)yrinate a,c diamide + H+ => Adenosyl cobyrinate diamide + triphosphate(5-)  (cytoplasm)
   Genes: HMPREF9371_RS08420
   MetaNetX MNXR82082

7. alpha-ribazole 5-phosphate phosphatase, EC 3.1.3.-
   N1-(5-Phospho-alpha-D-ribosyl)-5,6-dimethylbenzimidazole + H2O => phosphate + N1-(alpha-D-ribosyl)-5,6-dimethylbenzimidazole  (cytoplasm)
   MetaNetX MNXR4671

8. uroporphyrinogen methyltransferase, EC 2.1.1.107
   2 S-Adenosyl-L-methionine + Uroporphyrinogen III => 2 S-Adenosyl-L-homocysteine + dihydrosirohydrochlorin + H+  (cytoplasm)
   MetaNetX MNXR5286

9. sirohydrochlorin dehydrogenase (NAD), EC 1.3.1.76, 2.1.1.107
   dihydrosirohydrochlorin + NAD+ => H+ + NADH + sirohydrochlorin  (cytoplasm)
   MetaNetX MNXR69898

10. sirohydrochlorin ferrochelatase, EC 2.1.1.107, 1.3.1.76, 4.99.1.4
   Fe2+ + sirohydrochlorin => 3 H+ + Siroheme  (cytoplasm)
   MetaNetX MNXR69900

Genes: HMPREF9371_RS08420, HMPREF9371_RS04755

Subsystem: Vitamin B12 metabolism